D-alanine biosynthesis in Oxalicibacterium faecigallinarum

Class: Amino-acid biosynthesis. Proteins placed by automatic annotation (unreviewed entries).

Sub-pathway: D-alanine from L-alanine
Step 1 of 1: alanine racemase (EC 5.1.1.1). Genes: alr (GCM10008066_08490, A0A8J3AR85)
  L-alanine = D-alanine [RHEA:20249]
